Glycine biosynthesis in Nocardioides scoriae

Class: Amino-acid biosynthesis. Proteins placed by automatic annotation (unreviewed entries).

Sub-pathway: glycine from L-serine
Step 1 of 1: glycine hydroxymethyltransferase (EC 2.1.2.1). Genes: glyA (SAMN04488570_0668, A0A1H1MSX6)
  (6R)-5,10-methylene-5,6,7,8-tetrahydrofolate + glycine + H2O = (6S)-5,6,7,8-tetrahydrofolate + L-serine [RHEA:15481]
